Viral life cycle - HIV-1 - Nonomuraea phyllanthi
KEGG pathway now03250
Organism: Nonomuraea phyllanthi (Prokaryotes > Bacteria > Actinomycetota > Nonomuraea)
The steps and any description are KEGG's general ones. This genome's genes are matched to them by orthology.
Class: Genetic Information Processing > Information processing in viruses

Genes:
* GBF35_00735: peptidylprolyl isomerase [K03767; EC 5.2.1.8]
